L-cysteine biosynthesis in Propionispora hippei DSM 15287

Class: Amino-acid biosynthesis. Proteins placed by automatic annotation (unreviewed entries).

Sub-pathway: L-cysteine from L-serine
Step 1 of 2: serine O-acetyltransferase (EC 2.3.1.30). Genes: SAMN02745170_03269 (A0A1M6LZS2)
  L-serine + acetyl-CoA = O-acetyl-L-serine + CoA [RHEA:24560]
Step 2 of 2: cysteine synthase (EC 2.5.1.47). Genes: SAMN02745170_01143 (A0A1M6EC27), SAMN02745170_01153 (A0A1M6ECZ0)
  O-acetyl-L-serine + hydrogen sulfide = L-cysteine + acetate [RHEA:14829]
